Organism: Oryza brachyantha
Source: MapMan bin assignment (PLAZA 5.0)

Genes assigned to this bin (1):
- OB02G12270

MapMan bin: Coenzyme metabolism > pyridoxalphosphate biosynthesis > pyridoxal 5'-phosphate synthase complex > glutaminase component
Identifier: 7.7.1.2
Parent bin: Coenzyme metabolism > pyridoxalphosphate biosynthesis > pyridoxal 5'-phosphate synthase complex
